A KEGG organism pathway
Organism: Xenorhabdus hominickii (Prokaryotes > Bacteria > Enterobacteria > Xenorhabdus)
The steps and any description are KEGG's general ones. This genome's genes are matched to them by orthology.

## Reaction sequence 1
(1) L-Aspartate => 4-Phospho-L-aspartate. ATP + L-Aspartate <=> ADP + 4-Phospho-L-aspartate (R00480, EC 2.7.2.4). Catalysed by aspartate kinase: A9255_18485; bifunctional aspartokinase / homoserine dehydrogenase 1: A9255_11905; bifunctional aspartokinase / homoserine dehydrogenase 2: A9255_14720.
(2) 4-Phospho-L-aspartate => L-Aspartate 4-semialdehyde. L-Aspartate 4-semialdehyde + Orthophosphate + NADP+ <=> 4-Phospho-L-aspartate + NADPH + H+ (R02291, EC 1.2.1.11). Catalysed by aspartate-semialdehyde dehydrogenase: A9255_15220.
(3) L-Aspartate 4-semialdehyde => (2S,4S)-4-Hydroxy-2,3,4,5-tetrahydrodipicolinate. L-Aspartate 4-semialdehyde + Pyruvate <=> (2S,4S)-4-Hydroxy-2,3,4,5-tetrahydrodipicolinate + H2O (R10147, EC 4.3.3.7). Catalysed by 4-hydroxy-tetrahydrodipicolinate synthase: A9255_03365.
(4) (2S,4S)-4-Hydroxy-2,3,4,5-tetrahydrodipicolinate => 2,3,4,5-Tetrahydrodipicolinate. 2,3,4,5-Tetrahydrodipicolinate + NAD+ + H2O <=> (2S,4S)-4-Hydroxy-2,3,4,5-tetrahydrodipicolinate + NADH + H+ (R04198, EC 1.17.1.8). Catalysed by 4-hydroxy-tetrahydrodipicolinate reductase: A9255_12085. Alternatively: 2,3,4,5-Tetrahydrodipicolinate + NADP+ + H2O <=> (2S,4S)-4-Hydroxy-2,3,4,5-tetrahydrodipicolinate + NADPH + H+ (R04199, EC 1.17.1.8). Catalysed by 4-hydroxy-tetrahydrodipicolinate reductase: A9255_12085.
(5) 2,3,4,5-Tetrahydrodipicolinate => N-Succinyl-2-L-amino-6-oxoheptanedioate. Succinyl-CoA + 2,3,4,5-Tetrahydrodipicolinate + H2O <=> CoA + N-Succinyl-2-L-amino-6-oxoheptanedioate (R04365, EC 2.3.1.117). Catalysed by 2,3,4,5-tetrahydropyridine-2,6-dicarboxylate N-succinyltransferase: A9255_18250.
(6) N-Succinyl-2-L-amino-6-oxoheptanedioate <=> N-Succinyl-LL-2,6-diaminoheptanedioate. N-Succinyl-LL-2,6-diaminoheptanedioate + 2-Oxoglutarate <=> N-Succinyl-2-L-amino-6-oxoheptanedioate + L-Glutamate (R04475, EC 2.6.1.17). Catalysed by acetylornithine/N-succinyldiaminopimelate aminotransferase: A9255_16530.
(7) N-Succinyl-LL-2,6-diaminoheptanedioate => LL-2,6-Diaminoheptanedioate. N-Succinyl-LL-2,6-diaminoheptanedioate + H2O <=> Succinate + LL-2,6-Diaminoheptanedioate (R02734, EC 3.5.1.18). Catalysed by succinyl-diaminopimelate desuccinylase: A9255_03400.
(8) LL-2,6-Diaminoheptanedioate <=> meso-2,6-Diaminoheptanedioate (R02735, EC 5.1.1.7). Catalysed by diaminopimelate epimerase: A9255_14115.
(9) meso-2,6-Diaminoheptanedioate => L-Lysine. meso-2,6-Diaminoheptanedioate <=> L-Lysine + CO2 (R00451, EC 4.1.1.20). Catalysed by diaminopimelate decarboxylase: A9255_10435.

## Further reactions
* meso-2,6-Diaminoheptanedioate => UDP-N-acetylmuramoyl-L-alanyl-gamma-D-glutamyl-meso-2,6-diaminopimelate. ATP + UDP-N-acetylmuramoyl-L-alanyl-D-glutamate + meso-2,6-Diaminoheptanedioate <=> ADP + Orthophosphate + UDP-N-acetylmuramoyl-L-alanyl-gamma-D-glutamyl-meso-2,6-diaminopimelate (R02788, EC 6.3.2.13). Catalysed by UDP-N-acetylmuramoyl-L-alanyl-D-glutamate--2,6-diaminopimelate ligase: A9255_11175.
* UDP-N-acetylmuramoyl-L-alanyl-gamma-D-glutamyl-meso-2,6-diaminopimelate => UDP-N-acetylmuramoyl-L-alanyl-D-glutamyl-6-carboxy-L-lysyl-D-alanyl-D-alanine. ATP + UDP-N-acetylmuramoyl-L-alanyl-gamma-D-glutamyl-meso-2,6-diaminopimelate + D-Alanyl-D-alanine <=> ADP + Orthophosphate + UDP-N-acetylmuramoyl-L-alanyl-D-glutamyl-6-carboxy-L-lysyl-D-alanyl-D-alanine (R04617, EC 6.3.2.10). Catalysed by UDP-N-acetylmuramoyl-tripeptide--D-alanyl-D-alanine ligase: A9255_11170.
* L-Homoserine <=> L-Aspartate 4-semialdehyde. L-Homoserine + NAD+ <=> L-Aspartate 4-semialdehyde + NADH + H+ (R01773, EC 1.1.1.3). Catalysed by bifunctional aspartokinase / homoserine dehydrogenase 1: A9255_11905; bifunctional aspartokinase / homoserine dehydrogenase 2: A9255_14720.
* L-Homoserine <=> L-Aspartate 4-semialdehyde. L-Homoserine + NADP+ <=> L-Aspartate 4-semialdehyde + NADPH + H+ (R01775, EC 1.1.1.3). Catalysed by bifunctional aspartokinase / homoserine dehydrogenase 1: A9255_11905; bifunctional aspartokinase / homoserine dehydrogenase 2: A9255_14720.

Name of this pathway: Lysine biosynthesis - Xenorhabdus hominickii
KEGG pathway xho00300
Class: Metabolism > Amino acid metabolism

## Modules complete in this genome
* Lysine biosynthesis, succinyl-DAP pathway, aspartate => lysine (M00016)
